Organism: Nothoprocta pentlandii. Proteins placed by automatic annotation (unreviewed entries).

Sub-pathway: (S)-3-hydroxy-3-methylglutaryl-CoA from 3-isovaleryl-CoA
Step 1 of 3: isovaleryl-CoA dehydrogenase (EC 1.3.8.4); short-chain acyl-CoA dehydrogenase (EC 1.3.8.1). Genes: Ivd (NOTPEN_R11695, A0A7K7A4L4)
  3-methylbutanoyl-CoA + oxidized [electron-transfer flavoprotein] + H(+) = 3-methylbut-2-enoyl-CoA + reduced [electron-transfer flavoprotein] [RHEA:12276]
  butanoyl-CoA + oxidized [electron-transfer flavoprotein] + H(+) = (2E)-butenoyl-CoA + reduced [electron-transfer flavoprotein] [RHEA:24004]
  hexanoyl-CoA + oxidized [electron-transfer flavoprotein] + H(+) = (2E)-hexenoyl-CoA + reduced [electron-transfer flavoprotein] [RHEA:43464]
  pentanoyl-CoA + oxidized [electron-transfer flavoprotein] + H(+) = (2E)-pentenoyl-CoA + reduced [electron-transfer flavoprotein] [RHEA:43456]
Step 2 of 3: methylcrotonoyl-CoA carboxylase (EC 6.4.1.4). Genes: Mccc2 (NOTPEN_R03219, A0A7K6ZGT3), NOTPEN_R03921 (A0A7K7A4W7)
  3-methylbut-2-enoyl-CoA + hydrogencarbonate + ATP = 3-methyl-(2E)-glutaconyl-CoA + ADP + phosphate + H(+) [RHEA:13589]

Pathway: L-leucine degradation (amino-acid degradation) in Nothoprocta pentlandii.
